Organism: Allium sativum
Source: MapMan bin assignment (PLAZA 5.0)

Genes assigned to this bin (3):
- Asa7G07017
- Asa2G02074
- Asa2G02077

MapMan bin: Cell cycle organisation > DNA replication > elongation > DNA-tracking platform > sliding clamp protein (PCNA)
Identifier: 13.2.3.4.1
Parent bin: Cell cycle organisation > DNA replication > elongation > DNA-tracking platform
